p53 signaling pathway - Acanthopagrus latus (yellowfin seabream)
KEGG pathway alat04115
Organism: Acanthopagrus latus (yellowfin seabream) (Eukaryotes > Animals > Fishes > other Teleostei)
Genes are placed on KEGG's reference pathway by orthology. The organism may not use every step.
Class: Cellular Processes > Cell growth and death

p53 activation is induced by a number of stress signals, including DNA damage, oxidative stress and activated oncogenes. The p53 protein is employed as a transcriptional activator of p53-regulated genes. This results in three major outputs; cell cycle arrest, cellular senescence or apoptosis. Other p53-regulated gene functions communicate with adjacent cells, repair the damaged DNA or set up positive and negative feedback loops that enhance or attenuate the functions of the p53 protein and integrate these stress responses with other signal transduction pathways.

Interactions and regulation (reference wiring, genes placed by orthology)
- Key: -> activation, -| inhibition, => induced expression, =| repressed expression, --- binding, -+- dissociation, ..> indirect effect, -/- lost interaction, ... state change.
- atm -> chek2; tp53 (phosphorylation)
- chek2 -> tp53 (phosphorylation)
- tp53 -> mdm2
- tp53 => cdkn1a/cdkn1d; rprma/rprml; gadd45ab group (gadd45ab, gadd45gb.1, gadd45aa, gadd45ga, 119004824 [GADD45], 119028302 [GADD45], 119030106 [GADD45]); gtse1; fas; pidd1; tnfrsfa/hdr; 119013666 [BAX]/zgc:153993/119014265 [BAX]; ei24; 119021365 [SHISA5]; perp; zmat3; siah1; igfbp3/119010995 [IGFBP3]; serpine1; adgrb1a; si:ch73-139j3.4/119024724 [KAI1]/119018545 [KAI1]; thbs1b/119004792 [THBS1]; ddb2; rrm2b/119012785 [RRM2]/119012786 [RRM2]; sesn1/sesn2/si:zfos-80g12.1; ptenb/ptena; tsc2; 119015479 [STEAP3]/119026355 [STEAP3]; mdm2; cop1; rchy1; ccng1/ccng2/119019710 [CCNG2]; ppm1da/119031020 [PPM1D]; tp73; siva1; aifm2; znf385a/119020456 [ZNF385A]
- cdkn1a/cdkn1d -| the complex of cdk4/cdk21/cdk6 + ccnd1 group (ccnd1, ccnd2a, ccndx, ccnd3, 119025008 [CCND1], 119032712 [CCND2]); the complex of cdk2 + ccne2/ccne1/119016518 [CCNE]
- gadd45ab group -| the complex of cdk1 + ccnb1 group (ccnb1, ccnp, 119017612 [CCNB2], 119017850 [CCNB2])
- tnfrsfa/hdr ..> casp10/119010726 [CASP8]/119011511 [CASP8]
- casp10/119010726 [CASP8]/119011511 [CASP8] -> casp3a/119007045 [CASP3]
- siva1 -| bcl2l1/119021192 [BCL2L1]; bcl2b
- bcl2b -| 119013666 [BAX]/zgc:153993/119014265 [BAX]
- bcl2l1/119021192 [BCL2L1] -| 119013666 [BAX]/zgc:153993/119014265 [BAX]
- siah1 ..> 119016417 [CYC]/119026341 [CYC]/119033999 [CYC]
- 119016417 [CYC]/119026341 [CYC]/119033999 [CYC] -> casp9
- casp9 -> casp3a/119007045 [CASP3]
- igfbp3/119010995 [IGFBP3] -| igf1/119022093 [IGF1]
- atr -> chek1; tp53 (phosphorylation)
- chek1 -> tp53 (phosphorylation)
- bida ..> 119016417 [CYC]/119026341 [CYC]/119033999 [CYC]
- apaf1 -> casp9
- mdm4 -> mdm2
- mdm4 -| tp53
- ppp1r13l -| tp53

Genes
- atm (119011683): serine-protein kinase ATM [K04728; EC 2.7.11.1]
- chek2 (119019026): serine/threonine-protein kinase Chk2 [K06641; EC 2.7.11.1]
- atr (119004478): serine/threonine-protein kinase ATR isoform X1 [K06640; EC 2.7.11.1]
- chek1 (119031422): serine/threonine-protein kinase Chk1 [K02216; EC 2.7.11.1]
- gorab (119028986): RAB6-interacting golgin [K19748]
- mdm2 (119032385): E3 ubiquitin-protein ligase Mdm2 [K06643; EC 2.3.2.27]
- mdm4 (119021207): protein Mdm4 isoform X1 [K10127]
- tp53 (119027521): cellular tumor antigen p53 isoform X1 [K04451]
- ppp1r13l (119007055): relA-associated inhibitor [K27356]
- cdkn1a (119021974): cyclin-dependent kinase inhibitor 1 isoform X1 [K06625]
- cdkn1d (119032388): cyclin-dependent kinase inhibitor 1D [K06625]
- ccnd1 (119017665): G1/S-specific cyclin-D1 [K04503]
- 119025008: G1/S-specific cyclin-D1 [K04503]
- ccnd2a (119023886): G1/S-specific cyclin-D2a [K10151]
- 119032712: G1/S-specific cyclin-D2 [K10151]
- ccndx (119013794): cyclin Dx [K10151]
- ccnd3 (119020831): G1/S-specific cyclin-D3 isoform X1 [K10152]
- cdk4 (119020857): cyclin-dependent kinase 4 [K02089; EC 2.7.11.22]
- cdk21 (119014366): cyclin-dependent kinase 6 isoform X1 [K02091; EC 2.7.11.22]
- cdk6 (119016868): cyclin-dependent kinase 6 [K02091; EC 2.7.11.22]
- ccne2 (119006026): G1/S-specific cyclin-E2 [K06626]
- 119016518: G1\/S-specific cyclin-E2-like [K06626]
- ccne1 (119018548): G1/S-specific cyclin-E1 [K06626]
- cdk2 (119021737): cyclin-dependent kinase 2 [K02206; EC 2.7.11.22]
- rprma (119025880): protein reprimo A [K10128]
- rprml (119013410): reprimo-like protein [K10128]
- ccnb1 (119030467): G2/mitotic-specific cyclin-B1 [K05868]
- 119017612: G2\/mitotic-specific cyclin-B2-like isoform X1 [K21770]
- 119017850: G2\/mitotic-specific cyclin-B2-like isoform X1 [K21770]
- ccnp (119032268): G2/mitotic-specific cyclin-B2 [K21770]
- cdk1 (119034162): cyclin-dependent kinase 1 [K02087; EC 2.7.11.22, 2.7.11.23]
- 119004824: growth arrest and DNA damage-inducible protein GADD45 beta-like [K04402]
- 119028302: growth arrest and DNA damage-inducible protein GADD45 beta-like [K04402]
- gadd45ab (119029295): growth arrest and DNA-damage-inducible, alpha, b [K04402]
- gadd45gb.1 (119030068): growth arrest and DNA-damage-inducible, gamma b, tandem duplicate 1 [K04402]
- 119030106: growth arrest and DNA damage-inducible protein GADD45 gamma-like [K04402]
- gadd45aa (119011852): growth arrest and DNA-damage-inducible, alpha, a isoform X1 [K04402]
- gadd45ga (119020292): growth arrest and DNA-damage-inducible, gamma a [K04402]
- gtse1 (119024019): G2 and S phase-expressed protein 1 isoform X1 [K10129]
- znf385a (119023603): zinc finger protein 385A isoform X1 [K26543]
- 119020456: zinc finger protein 385A-like isoform X1 [K26543]
- fas (119034075): tumor necrosis factor receptor superfamily member 6 [K04390]
- pidd1 (119024375): p53-induced death domain-containing protein 1 [K10130]
- tnfrsfa (119030076): tumor necrosis factor receptor superfamily, member a [K04722]
- hdr (119019251): hematopoietic death receptor isoform X1 [K04722]
- 119010726: caspase-8-like [K04398; EC 3.4.22.61]
- 119011511: caspase-8-like [K04398; EC 3.4.22.61]
- casp10 (119026092): caspase-8 [K04398; EC 3.4.22.61]
- bida (119024241): BH3 interacting domain death agonist isoform X1 [K04726]
- 119013666: apoptosis regulator BAX-like [K02159]
- zgc:153993 (119017934): apoptosis regulator BAX [K02159]
- 119014265: apoptosis regulator BAX-like [K02159]
- siva1 (119005090): apoptosis regulatory protein Siva [K22744]
- bcl2l1 (119022663): bcl-2-like protein 1 isoform X1 [K04570]
- 119021192: bcl-2-like protein 1 [K04570]
- bcl2b (119011053): apoptosis regulator Bcl-2 [K02161]
- ei24 (119031221): etoposide-induced protein 2.4 homolog [K10134]
- 119021365: protein shisa-5-like [K10135]
- perp (119033532): p53 apoptosis effector related to PMP-22 isoform X1 [K10136]
- zmat3 (119028003): zinc finger matrin-type protein 3 [K10137]
- siah1 (119024721): E3 ubiquitin-protein ligase Siah1 [K04506; EC 2.3.2.27]
- 119016417: cytochrome c-like [K08738]
- 119026341: cytochrome c-b-like [K08738]
- 119033999: cytochrome c [K08738]
- apaf1 (119032660): apoptotic protease-activating factor 1 isoform X1 [K02084]
- casp9 (119023405): caspase-9 [K04399; EC 3.4.22.62]
- 119007045: caspase-3-like [K02187; EC 3.4.22.56]
- casp3a (119010646): caspase-3a [K02187; EC 3.4.22.56]
- aifm2 (119033491): apoptosis-inducing factor 2 [K22745]
- igfbp3 (119028604): insulin-like growth factor-binding protein 3 [K10138]
- 119010995: insulin-like growth factor-binding protein 3 [K10138]
- 119022093: insulin-like growth factor 1 [K05459]
- igf1 (119032208): insulin-like growth factor I [K05459]
- serpine1 (119027844): plasminogen activator inhibitor 1 [K03982]
- adgrb1a (119006526): adhesion G protein-coupled receptor B1 isoform X1 [K04596]
- si:ch73-139j3.4 (119006006): tetraspanin-19 isoform X1 [K06509]
- 119024724: CD82 antigen-like [K06509]
- 119018545: CD82 antigen-like isoform X1 [K06509]
- 119004792: thrombospondin 1 [K16857]
- thbs1b (119012924): thrombospondin-1 [K16857]
- ddb2 (119024438): DNA damage-binding protein 2 isoform X1 [K10140]
- rrm2b (119017446): ribonucleoside-diphosphate reductase subunit M2 B [K10808; EC 1.17.4.1]
- 119012785: ribonucleoside-diphosphate reductase subunit M2 [K10808; EC 1.17.4.1]
- 119012786: ribonucleoside-diphosphate reductase subunit M2 [K10808; EC 1.17.4.1]
- si:zfos-80g12.1 (119007703): sestrin-3 isoform X1 [K10141]
- sesn1 (119012247): sestrin-1 isoform X1 [K10141]
- sesn2 (119016920): sestrin-2 isoform X1 [K20394]
- ptenb (119010300): phosphatidylinositol 3,4,5-trisphosphate 3-phosphatase and dual-specificity protein phosphatase PTEN [K01110; EC 3.1.3.16, 3.1.3.48, 3.1.3.67]
- ptena (119033631): phosphatase and tensin homolog A isoform X1 [K01110; EC 3.1.3.16, 3.1.3.48, 3.1.3.67]
- tsc2 (119024301): tuberin isoform X1 [K07207]
- 119015479: metalloreductase STEAP3-like [K10142; EC 1.16.1.-]
- 119026355: metalloreductase STEAP3-like [K10142; EC 1.16.1.-]
- cop1 (119011407): E3 ubiquitin-protein ligase COP1 [K10143; EC 2.3.2.27]
- rchy1 (119020194): RING finger and CHY zinc finger domain-containing protein 1 [K10144; EC 2.3.2.27]
- ccng1 (119007050): cyclin-G1 [K10145]
- ccng2 (119030152): cyclin-G2 [K10146]
- 119019710: cyclin-G2-like [K10146]
- ppm1da (119004826): protein phosphatase, Mg2+/Mn2+ dependent, 1Da [K10147; EC 3.1.3.16]
- 119031020: protein phosphatase 1D-like isoform X1 [K10147; EC 3.1.3.16]
- tp73 (119022317): tumor protein p73 isoform X1 [K10148]

Related pathways
- Cell cycle; Apoptosis; Cellular senescence
